Phospholipid biosynthesis in Oryzomicrobium terrae TPP412

Genome GCF_008274805.1 (Betaproteobacteria); 7 of 8 orthologous groups present.

- PlsC, 1-acyl-sn-glycerol-3-phosphate acyltransferase (COG0204; EC 2.3.1.51): OTERR_RS01770 (WP_149424670.1, 312 aa), OTERR_RS02125 (WP_149424712.1, 249 aa), OTERR_RS03005 (WP_149424813.1, 628 aa), OTERR_RS03010 (WP_149424814.1, 714 aa), OTERR_RS10985 (WP_246154136.1, 274 aa)
- CdsA, CDP-diglyceride synthetase (COG0575; EC 2.7.7.41): OTERR_RS07900 (WP_149425387.1, 278 aa)
- Cls, Phosphatidylserine/phosphatidylglycerophosphate/cardiolipin synthase (COG1502; EC 2.7.8.8): OTERR_RS02425 (WP_149426402.1, 393 aa)
- Psd, Phosphatidylserine decarboxylase (COG0688; EC 4.1.1.65): OTERR_RS03895 (WP_149424925.1, 216 aa)
- PgsA, Phosphatidylglycerophosphate synthase (COG0558; EC 2.7.8.5): OTERR_RS08440 (WP_054621005.1, 195 aa)
- PgpA, Phosphatidylglycerophosphatase A (COG1267; EC 3.1.3.27): OTERR_RS00775 (WP_054619749.1, 162 aa)
- PgpB, Membrane-associated phospholipid phosphatase (COG0671; EC 3.1.3.27): OTERR_RS15115 (WP_149426273.1, 201 aa)
Not found in this genome: PlsB (COG2937)
